Pathway: HIF-1 signaling pathway - Herpailurus yagouaroundi (jaguarundi)
KEGG pathway pyu04066
Organism: Herpailurus yagouaroundi (jaguarundi) (Eukaryotes > Animals > Mammals > Carnivora)
Projected from a reference pathway through KEGG orthologs, so not all of it need apply to this organism.
Class: Environmental Information Processing > Signal transduction

[Interactions and regulation (reference wiring, genes placed by orthology)]
IL6 activates IL6R.
IL6R indirectly activates STAT3.
STAT3 induces expression of HIF1A.
IFNG activates IFNGR1/IFNGR2.
IFNGR1/IFNGR2 indirectly activates RELA/NFKB1.
RELA/NFKB1 induces expression of HIF1A.
INS/EGF/IGF1 activates INSR group (INSR, EGFR, IGF1R, ERBB2).
INSR group indirectly activates MAP2K1/MAP2K2 and PIK3CD group (PIK3CD, PIK3CB, PIK3CA, PIK3R2, PIK3R1, PIK3R3).
MAP2K1/MAP2K2 activates MAPK3/MAPK1.
MAPK3/MAPK1 activates MKNK2/MKNK1.
MAPK3/MAPK1 inhibits EIF4EBP1.
MKNK2/MKNK1 activates EIF4E2 group (EIF4E2, EIF4E, EIF4E1B, 121018816 [EIF4E]).
EIF4EBP1 inhibits EIF4E2 group.
PIK3CD group activates AKT2/AKT3/AKT1.
AKT2/AKT3/AKT1 indirectly activates MTOR.
MTOR activates RPS6KB2/RPS6KB1.
MTOR inhibits EIF4EBP1.
RPS6KB2/RPS6KB1 activates RPS6 group (RPS6, 121020758 [RP-S6e], 121024675 [RP-S6e], 121037864 [RP-S6e]).
Lipopolysaccharide activates TLR4.
TLR4 indirectly activates RELA/NFKB1.
The complex of VHL + RBX1 + ELOB/121027481 [ELOB]/121043887 [ELOB] + ELOC/121013126 [ELOC] inhibits HIF1A by ubiquitination.
Nitric oxide inhibits EGLN2/EGLN1/EGLN3.
EGLN2/EGLN1/EGLN3 activates HIF1A.
Oxygen activates EGLN2/EGLN1/EGLN3.
Fe2+ activates EGLN2/EGLN1/EGLN3.
The complex of ARNT + CREBBP/EP300 + HIF1A induces expression of TIMP1, LTBR, EPO, 121033694 [TF]/121033695 [TF], TFRC, VEGFA, FLT1, EGF, SERPINE1, ANGPT1/ANGPT2/ANGPT4, TEK, EDN1, NOS2, NOS3, HMOX1, NPPA, SLC2A1, PDK1, HK3 group (HK3, HK2, HK1, HKDC1), PFKL/PFKM/121014893 [pfkA], GAPDH group (GAPDH, 121020998 [GAPDH], 121036442 [GAPDH], 121042890 [GAPDH]), ALDOC/ALDOA/ALDOB, PGK1/PGK2, PFKFB3, LDHAL6B group (LDHAL6B, LDHB, 121012005 [LDH], 121042049 [LDH], 121043685 [LDH], 121043692 [LDH]), BCL2, CDKN1A/CDKN1B and ENO3/ENO1/ENO2.
Ascorbate activates EGLN2/EGLN1/EGLN3.
2-Oxoglutarate activates EGLN2/EGLN1/EGLN3.
CYBB activates Superoxide.
Superoxide activates PLCG1/PLCG2.
PLCG1/PLCG2 activates Diacylglycerol and D-myo-Inositol 1,4,5-trisphosphate.
Diacylglycerol activates PRKCA/PRKCB/PRKCG.
PRKCA/PRKCB/PRKCG activates MTOR.
PRKCA/PRKCB/PRKCG inhibits EGLN2/EGLN1/EGLN3.
Calcium cation activates CAMK2B group (CAMK2B, CAMK2D, CAMK2G, CAMK2A).
CAMK2B group activates CREBBP/EP300.
PDK1 inhibits PDHA1/PDHA2/PDHB by phosphorylation.

[Genes]
121012005: L-lactate dehydrogenase B chain-like [K00016; EC 1.1.1.27]
LDHAL6B (121013258): L-lactate dehydrogenase A-like 6B [K00016; EC 1.1.1.27]
LDHB (121038825): L-lactate dehydrogenase B chain [K00016; EC 1.1.1.27]
121042049: L-lactate dehydrogenase B chain-like [K00016; EC 1.1.1.27]
121043685: L-lactate dehydrogenase C chain [K00016; EC 1.1.1.27]
121043692: L-lactate dehydrogenase A chain isoform X1 [K00016; EC 1.1.1.27]
121020998: LOW QUALITY PROTEIN: glyceraldehyde-3-phosphate dehydrogenase-like [K00134; EC 1.2.1.12]
GAPDH (121021956): glyceraldehyde-3-phosphate dehydrogenase [K00134; EC 1.2.1.12]
121036442: glyceraldehyde-3-phosphate dehydrogenase-like [K00134; EC 1.2.1.12]
121042890: LOW QUALITY PROTEIN: glyceraldehyde-3-phosphate dehydrogenase-like [K00134; EC 1.2.1.12]
PDHA1 (121025675): pyruvate dehydrogenase E1 component subunit alpha, somatic form, mitochondrial [K00161; EC 1.2.4.1]
PDHA2 (121032182): pyruvate dehydrogenase E1 component subunit alpha, testis-specific form, mitochondrial [K00161; EC 1.2.4.1]
PDHB (121016796): pyruvate dehydrogenase E1 component subunit beta, mitochondrial [K00162; EC 1.2.4.1]
HMOX1 (121040433): heme oxygenase 1 [K00510; EC 1.14.14.18]
HK3 (121011516): hexokinase-3 isoform X1 [K00844; EC 2.7.1.1]
HK2 (121019208): hexokinase-2 isoform X1 [K00844; EC 2.7.1.1]
HK1 (121036725): hexokinase-1 isoform X1 [K00844; EC 2.7.1.1]
HKDC1 (121036727): hexokinase HKDC1 [K00844; EC 2.7.1.1]
121014893: ATP-dependent 6-phosphofructokinase, platelet type isoform X1 [K00850; EC 2.7.1.11]
PFKL (121035873): ATP-dependent 6-phosphofructokinase, liver type [K00850; EC 2.7.1.11]
PFKM (121038654): ATP-dependent 6-phosphofructokinase, muscle type isoform X1 [K00850; EC 2.7.1.11]
PIK3CD (121020585): phosphatidylinositol 4,5-bisphosphate 3-kinase catalytic subunit delta isoform isoform X1 [K00922; EC 2.7.1.153]
PIK3CB (121033733): phosphatidylinositol 4,5-bisphosphate 3-kinase catalytic subunit beta isoform [K00922; EC 2.7.1.153]
PIK3CA (121034018): phosphatidylinositol 4,5-bisphosphate 3-kinase catalytic subunit alpha isoform [K00922; EC 2.7.1.153]
PGK1 (121025364): phosphoglycerate kinase 1 [K00927; EC 2.7.2.3]
PGK2 (121029563): phosphoglycerate kinase 2 [K00927; EC 2.7.2.3]
PFKFB3 (121014855): 6-phosphofructo-2-kinase/fructose-2, 6-bisphosphatase 3 isoform X1 [K01103; EC 2.7.1.105, 3.1.3.46]
PLCG1 (121012188): 1-phosphatidylinositol 4,5-bisphosphate phosphodiesterase gamma-1 isoform X1 [K01116; EC 3.1.4.11]
ALDOC (121017209): fructose-bisphosphate aldolase C [K01623; EC 4.1.2.13]
ALDOA (121022242): fructose-bisphosphate aldolase A [K01623; EC 4.1.2.13]
ALDOB (121034761): fructose-bisphosphate aldolase B [K01623; EC 4.1.2.13]
ENO3 (121016061): beta-enolase [K01689; EC 4.2.1.11]
ENO1 (121020418): alpha-enolase isoform X1 [K01689; EC 4.2.1.11]
ENO2 (121022105): gamma-enolase isoform X1 [K01689; EC 4.2.1.11]
BCL2 (121032687): apoptosis regulator Bcl-2 [K02161]
NFKB1 (121031875): nuclear factor NF-kappa-B p105 subunit isoform X1 [K02580]
PIK3R2 (121011002): phosphatidylinositol 3-kinase regulatory subunit beta [K02649]
PIK3R1 (121014969): phosphatidylinositol 3-kinase regulatory subunit alpha isoform X1 [K02649]
PIK3R3 (121027050): phosphatidylinositol 3-kinase regulatory subunit gamma [K02649]
PRKCA (121015308): protein kinase C alpha type isoform X1 [K02677; EC 2.7.11.13]
121020758: small subunit ribosomal protein S6e [K02991]
121024675: small subunit ribosomal protein S6e [K02991]
RPS6 (121034508): 40S ribosomal protein S6 [K02991]
121037864: small subunit ribosomal protein S6e [K02991]
LTBR (121021983): tumor necrosis factor receptor superfamily member 3 [K03159]
EIF4E2 (121014419): eukaryotic translation initiation factor 4E type 2 isoform X1 [K03259]
121018816: eukaryotic translation initiation factor 4E-like [K03259]
EIF4E (121032108): eukaryotic translation initiation factor 4E isoform X1 [K03259]
EIF4E1B (121041807): eukaryotic translation initiation factor 4E type 1B [K03259]
RBX1 (121040293): E3 ubiquitin-protein ligase RBX1 [K03868; EC 2.3.2.32]
CUL2 (121014613): cullin-2 [K03870]
VHL (121041270): von Hippel-Lindau disease tumor suppressor isoform X1 [K03871]
121013126: elongin-C-like isoform X1 [K03872]
ELOC (121038113): elongin-C isoform X1 [K03872]
ELOB (121019653): elongin-B [K03873]
121027481: elongin-B-like [K03873]
121043887: elongin-B-like [K03873]
SERPINE1 (121017655): plasminogen activator inhibitor 1 [K03982]
EGF (121031012): LOW QUALITY PROTEIN: pro-epidermal growth factor [K04357]
EGFR (121017018): epidermal growth factor receptor [K04361; EC 2.7.10.1]
MAP2K1 (121041863): dual specificity mitogen-activated protein kinase kinase 1 isoform X1 [K04368; EC 2.7.12.2]
MAP2K2 (121021465): dual specificity mitogen-activated protein kinase kinase 2 isoform X1 [K04369; EC 2.7.12.2]
MAPK3 (121022226): mitogen-activated protein kinase 3 [K04371; EC 2.7.11.24]
MAPK1 (121023018): mitogen-activated protein kinase 1 [K04371; EC 2.7.11.24]
MKNK2 (121021495): MAP kinase-interacting serine/threonine-protein kinase 2 isoform X1 [K04372; EC 2.7.11.1]
MKNK1 (121027064): MAP kinase-interacting serine/threonine-protein kinase 1 isoform X1 [K04372; EC 2.7.11.1]
AKT2 (121011444): RAC-beta serine/threonine-protein kinase isoform X1 [K04456; EC 2.7.11.1]
AKT3 (121015111): RAC-gamma serine/threonine-protein kinase isoform X1 [K04456; EC 2.7.11.1]
AKT1 (121032358): RAC-alpha serine/threonine-protein kinase isoform X1 [K04456; EC 2.7.11.1]
CREBBP (121019602): E1A/CREB-binding protein [K04498; EC 2.3.1.48]
EP300 (121040286): histone acetyltransferase p300 isoform X1 [K04498; EC 2.3.1.48]
CAMK2B (121016945): calcium/calmodulin-dependent protein kinase type II subunit beta isoform X1 [K04515; EC 2.7.11.17]
CAMK2D (121030635): calcium/calmodulin-dependent protein kinase type II subunit delta isoform X1 [K04515; EC 2.7.11.17]
CAMK2G (121036802): calcium/calmodulin-dependent protein kinase type II subunit gamma isoform X1 [K04515; EC 2.7.11.17]
CAMK2A (121045049): calcium/calmodulin-dependent protein kinase type II subunit alpha isoform X1 [K04515; EC 2.7.11.17]
INS (121023965): insulin [K04526]
INSR (121013826): insulin receptor [K04527; EC 2.7.10.1]
IFNG (121041076): interferon gamma [K04687]
RPS6KB2 (121023683): ribosomal protein S6 kinase beta-2 isoform X1 [K04688; EC 2.7.11.1]
RPS6KB1 (121044690): ribosomal protein S6 kinase beta-1 isoform X1 [K04688; EC 2.7.11.1]
STAT3 (121045024): signal transducer and activator of transcription 3 isoform X1 [K04692]
RELA (121023959): transcription factor p65 [K04735]
IL6R (121015466): interleukin-6 receptor subunit alpha [K05055]
ERBB2 (121044914): receptor tyrosine-protein kinase erbB-2 isoform X1 [K05083; EC 2.7.10.1]
IGF1R (121042474): insulin-like growth factor 1 receptor isoform X1 [K05087; EC 2.7.10.1]
FLT1 (121012786): vascular endothelial growth factor receptor 1 [K05096; EC 2.7.10.1]
TEK (121034541): angiopoietin-1 receptor isoform X1 [K05121; EC 2.7.10.1]
IFNGR1 (121013404): interferon gamma receptor 1 [K05132]
IFNGR2 (121035991): interferon gamma receptor 2 [K05133]
IL6 (121028638): interleukin-6 isoform X1 [K05405]
EPO (121017646): LOW QUALITY PROTEIN: erythropoietin [K05437]
VEGFA (121029504): vascular endothelial growth factor A [K05448]
IGF1 (121040524): insulin-like growth factor I isoform X1 [K05459]
ANGPT1 (121042850): angiopoietin-1 isoform X1 [K05465]
ANGPT2 (121039602): angiopoietin-2 isoform X1 [K05466]
ANGPT4 (121012369): angiopoietin-4 [K05467]
PLCG2 (121009974): 1-phosphatidylinositol 4,5-bisphosphate phosphodiesterase gamma-2 [K05859; EC 3.1.4.11]
TFRC (121036378): transferrin receptor protein 1 [K06503]
CDKN1B (121038909): cyclin-dependent kinase inhibitor 1B [K06624]
CDKN1A (121029363): cyclin-dependent kinase inhibitor 1 [K06625]
MTOR (121021042): serine/threonine-protein kinase mTOR isoform X1 [K07203; EC 2.7.11.1]
EIF4EBP1 (121019546): eukaryotic translation initiation factor 4E-binding protein 1 [K07205]
SLC2A1 (121026968): solute carrier family 2, facilitated glucose transporter member 1 [K07299]
HIF1A (121031872): hypoxia-inducible factor 1-alpha [K08268]
EPAS1 (121016330): endothelial PAS domain-containing protein 1 isoform X1 [K09095]
ARNT (121021044): aryl hydrocarbon receptor nuclear translocator isoform X1 [K09097]
EGLN2 (121011422): prolyl hydroxylase EGLN2 isoform X1 [K09592; EC 1.14.11.29]
EGLN1 (121023169): egl nine homolog 1 [K09592; EC 1.14.11.29]
EGLN3 (121031633): prolyl hydroxylase EGLN3 [K09592; EC 1.14.11.29]
TLR4 (121034896): toll-like receptor 4 isoform X1 [K10160]
PDK1 (121030702): pyruvate dehydrogenase kinase isoform 1 [K12077; EC 2.7.11.2]
NPPA (121018096): natriuretic peptides A [K12334]
NOS2 (121017178): nitric oxide synthase, inducible isoform X1 [K13241; EC 1.14.13.39]
NOS3 (121022952): nitric oxide synthase, endothelial isoform X1 [K13242; EC 1.14.13.39]
121033694: serotransferrin-like [K14736]
121033695: inhibitor of carbonic anhydrase-like [K14736]
EDN1 (121020445): endothelin-1 [K16366]
TIMP1 (121026095): metalloproteinase inhibitor 1 [K16451]
PRKCB (121019369): protein kinase C beta type isoform X1 [K19662; EC 2.7.11.13]
PRKCG (121018827): protein kinase C gamma type isoform X1 [K19663; EC 2.7.11.13]
CYBB (121026003): cytochrome b-245 heavy chain [K21421; EC 1.-.-.-]
